Metabolic network seed_Opt208964_1 of Pseudomonas aeruginosa (strain ATCC 15692 / DSM 22644 / CIP 104116 / JCM 14847 / LMG 12228 / 1C / PRS 101 / PAO1): one group of reactions.

- Ferredoxin:NADP+ oxidoreductase (rxn05937): NADP(+) + a reduced ferredoxin [iron-sulfur] cluster <=> NADPH + an oxidized ferredoxin [iron-sulfur] cluster [cytoplasm]. Genes: peg.4615 or peg.3397

Group: Oxidoreductases: acting on iron-sulfur proteins as donors (EC 1.18)
